Organism: Desulfofarcimen acetoxidans DSM 771. Proteins placed by automatic annotation (unreviewed entries).

Member: beta-ketoacyl-[acyl-carrier-protein] synthase III (EC 2.3.1.180); branched-chain beta-ketoacyl-[acyl-carrier-protein] synthase (EC 2.3.1.300). Genes: fabH (Dtox_1177, C8W580)
  malonyl-[ACP] + acetyl-CoA + H(+) = 3-oxobutanoyl-[ACP] + CO2 + CoA [RHEA:12080]
  2-methylpropanoyl-CoA + malonyl-[ACP] + H(+) = 4-methyl-3-oxopentanoyl-[ACP] + CO2 + CoA [RHEA:42268]
  3-methylbutanoyl-CoA + malonyl-[ACP] + H(+) = 5-methyl-3-oxohexanoyl-[ACP] + CO2 + CoA [RHEA:42272]
  (2S)-2-methylbutanoyl-CoA + malonyl-[ACP] + H(+) = (4S)-4-methyl-3-oxohexanoyl-[ACP] + CO2 + CoA [RHEA:42276]
Member: 3-oxoacyl-[acyl-carrier-protein] reductase (EC 1.1.1.100). Genes: Dtox_1180 (C8W583)
  a (3R)-hydroxyacyl-[ACP] + NADP(+) = a 3-oxoacyl-[ACP] + NADPH + H(+) [RHEA:17397]
Member: beta-ketoacyl-[acyl-carrier-protein] synthase I (EC 2.3.1.41); beta-ketoacyl-[acyl-carrier-protein] synthase II (EC 2.3.1.179). Genes: Dtox_3594 (C8VW19), Dtox_1182 (C8W585)
  a fatty acyl-[ACP] + malonyl-[ACP] + H(+) = a 3-oxoacyl-[ACP] + holo-[ACP] + CO2 [RHEA:22836]
  (9Z)-hexadecenoyl-[ACP] + malonyl-[ACP] + H(+) = 3-oxo-(11Z)-octadecenoyl-[ACP] + holo-[ACP] + CO2 [RHEA:55040]
Other members. Genes: acpP (Dtox_1181, C8W584)

Pathway: fatty acid biosynthesis (lipid metabolism) in Desulfofarcimen acetoxidans DSM 771.
